A KEGG organism pathway
Organism: Rhizobium tumorigenes (Prokaryotes > Bacteria > Alphaproteobacteria > Rhizobium)
The steps and any description are KEGG's general ones. This genome's genes are matched to them by orthology.

Reactions
Digalactosylceramide => Galactosylceramide. Digalactosylceramide + H2O <=> Galactosylceramide + D-Galactose (R04019, EC 3.2.1.22). Catalysed by alpha-galactosidase: PR017_26310, PR017_26335.
Sulfatide => Galactosylceramide. Sulfatide + H2O <=> Galactosylceramide + Sulfate (R04856, EC 3.1.6.1). Catalysed by arylsulfatase: PR017_20425.
Lactosylceramide => Glucosylceramide. Lactosylceramide + H2O <=> Glucosylceramide + D-Galactose (R03355, EC 3.2.1.23). Catalysed by beta-galactosidase: PR017_27230.
alpha-D-Galactosyl-(1->4)-beta-D-galactosyl-(1->4)-beta-D-glucosyl-(1<->1)-ceramide => Lactosylceramide. alpha-D-Galactosyl-(1->4)-beta-D-galactosyl-(1->4)-beta-D-glucosyl-(1<->1)-ceramide + H2O <=> D-Galactose + Lactosylceramide (R03618, EC 3.2.1.22). Catalysed by alpha-galactosidase: PR017_26310, PR017_26335.

The pathway described above: Sphingolipid metabolism - Rhizobium tumorigenes
KEGG pathway rtu00600
Class: Metabolism > Lipid metabolism
